Organism: Hoskinsella hominis. Proteins placed by automatic annotation (unreviewed entries).

Sub-pathway: (S)-dihydroorotate from bicarbonate
Step 1 of 3: carbamoyl-phosphate synthase (glutamine-hydrolyzing) (EC 6.3.5.5); glutaminase (EC 3.5.1.2). Genes: carA (H9Q80_15260, A0A7G9GLA8), carA (H9Q80_15290, A0A7G9GLB4)
  hydrogencarbonate + L-glutamine + 2 ATP + H2O = carbamoyl phosphate + L-glutamate + 2 ADP + phosphate + 2 H(+) [RHEA:18633]
  L-glutamine + H2O = L-glutamate + NH4(+) [RHEA:15889]
Step 1 of 3: carbamoyl-phosphate synthase (glutamine-hydrolyzing) (EC 6.3.5.5); carbamoyl-phosphate synthase (ammonia) (EC 6.3.4.16). Genes: carB (H9Q80_15265, A0A7G9GLA9), carB (H9Q80_15295, A0A7G9GLB5)
  hydrogencarbonate + L-glutamine + 2 ATP + H2O = carbamoyl phosphate + L-glutamate + 2 ADP + phosphate + 2 H(+) [RHEA:18633]
  hydrogencarbonate + NH4(+) + 2 ATP = carbamoyl phosphate + 2 ADP + phosphate + 2 H(+) [RHEA:18029]
Step 2 of 3: aspartate carbamoyltransferase (EC 2.1.3.2). Genes: pyrB (H9Q80_15250, A0A7G9GLA6)
  carbamoyl phosphate + L-aspartate = N-carbamoyl-L-aspartate + phosphate + H(+) [RHEA:20013]
Step 3 of 3: dihydroorotase (EC 3.5.2.3). Genes: pyrC (H9Q80_15255, A0A7G9GLA7)
  (S)-dihydroorotate + H2O = N-carbamoyl-L-aspartate + H(+) [RHEA:24296]

Sub-pathway: orotate from (S)-dihydroorotate (NAD(+) route)
Step 1 of 1: dihydroorotate dehydrogenase (NAD(+)) (EC 1.3.1.14). Genes: pyrD (H9Q80_15275, A0A7G9GLB1)
  (S)-dihydroorotate + NAD(+) = orotate + NADH + H(+) [RHEA:13513]
  (S)-dihydroorotate + A = orotate + AH2 [RHEA:18073]

Sub-pathway: UMP from orotate
Step 1 of 2: orotate phosphoribosyltransferase (EC 2.4.2.10). Genes: pyrE (H9Q80_15285, A0A7G9GLB3)
  orotidine 5'-phosphate + diphosphate = orotate + 5-phospho-alpha-D-ribose 1-diphosphate [RHEA:10380]
Step 2 of 2: orotidine-5'-phosphate decarboxylase (EC 4.1.1.23). Genes: pyrF (H9Q80_15280, A0A7G9GLB2)
  orotidine 5'-phosphate + H(+) = UMP + CO2 [RHEA:11596]

Not placed at a step:
Other members. Genes: pyrK (H9Q80_15270, A0A7G9GLB0)

Pathway: UMP biosynthesis via de novo pathway (pyrimidine metabolism) in Hoskinsella hominis.
